Glycine cleavage in Aurantimicrobium minutum KNC

Genome GCF_002355535.1 (Actinomycetota); 5 of 5 orthologous groups present.

- GcvP1, Glycine cleavage system protein P (pyridoxal-binding), N-terminal domain (COG0403; EC 1.4.4.2): AUMI_RS04625 (WP_096381844.1, 966 aa)
- GcvP2, Glycine cleavage system protein P (pyridoxal-binding), C-terminal domain (COG1003; EC 1.4.4.2): AUMI_RS04625 (WP_096381844.1, 966 aa)
- GcvT, Glycine cleavage system protein T (aminomethyltransferase) (COG0404; EC 2.1.2.10): AUMI_RS04635 (WP_096381849.1, 379 aa)
- GcvH, Glycine cleavage system protein H (lipoate-binding) (COG0509): AUMI_RS04630 (WP_096381846.1, 123 aa)
- Lpd, Dihydrolipoyl dehydrogenase (COG1249; EC 1.8.1.4): AUMI_RS00565 (WP_096380162.1, 478 aa), AUMI_RS02455 (WP_096380922.1, 457 aa)
